Protein modification > hydroxylation > prolyl hydroxylase
Oryza sativa ssp. indica, MapMan bin assignment (PLAZA 5.0)

Identifier: 18.9.1
Parent bin: Protein modification > hydroxylation

Genes assigned to this bin (11):
- OsR498G0511080900.01
- OsR498G0205041700.01
- OsR498G0100248600.01
- OsR498G1018985700.01
- OsR498G0307229200.01
- OsR498G0713682800.01
- OsR498G1018711200.01
- OsR498G0307229000.01
- OsR498G0305285100.01
- OsR498G0408213500.01
- OsR498G0305285500.01
